# RBM44
Organism: Homo sapiens
Evidence: text mining, prediction, high-throughput screens or automatic expansion of pathway diagrams; not curated as such by hand
Identifier: Q6ZP01
Protein name: RNA-binding protein 44

Text-mined or predicted regulation:
1. Transcription factors without a cited paper, each regulates transcription of RBM44: CBX2 [ReMap, DoRothEA confidence D]; GATA2 [PAZAR, DoRothEA confidence D]

Intercellular roles and location: intracellular